Organism: Terasakiella SH-1, genome GCF_004564135.1 (Alphaproteobacteria); 6 of 6 orthologous groups of one pathway present.

- GdhA, Glutamate dehydrogenase (COG0334; EC 1.4.1.2;EC 1.4.1.4): E4K71_RS05600 (WP_135077575.1, 350 aa)
- GlnA, Glutamine synthetase (COG0174; EC 6.3.1.2): E4K71_RS03110 (WP_135076422.1, 473 aa), E4K71_RS08140 (WP_240796896.1, 448 aa)
- GltB1, Glutamate synthase domain 1 (COG0067; EC 1.4.1.13): E4K71_RS15520 (WP_240796921.1, 1485 aa)
- GltB2, Glutamate synthase domain 2 (COG0069; EC 1.4.1.13): E4K71_RS15520 (WP_240796921.1, 1485 aa)
- GltB3, Glutamate synthase domain 3 (COG0070; EC 1.4.1.13): E4K71_RS15520 (WP_240796921.1, 1485 aa)
- GltD, NADPH-dependent glutamate synthase small chain (COG0493; EC 1.4.1.13): E4K71_RS06070 (WP_135077745.1, 590 aa), E4K71_RS11525 (WP_135079705.1, 423 aa), E4K71_RS15515 (WP_135081180.1, 479 aa)

Pathway or system: Glutamine biosynthesis.
